Pathway: Valine, leucine and isoleucine degradation - Chlorocebus sabaeus (green monkey)
KEGG pathway csab00280
Organism: Chlorocebus sabaeus (green monkey) (Eukaryotes > Animals > Mammals > Primates)
Derived from the reference map by orthology, which does not show that the pathway is active here.
Class: Metabolism > Amino acid metabolism

[Leucine degradation, leucine => acetoacetate + acetyl-CoA (module M00036, complete in this genome)]
Step 1: L-Leucine <=> 4-Methyl-2-oxopentanoate. L-Leucine + 2-Oxoglutarate <=> 4-Methyl-2-oxopentanoate + L-Glutamate (R01090, EC 2.6.1.42). Catalysed by branched-chain amino acid aminotransferase: BCAT2 (103234999), BCAT1 (103218755).
Step 2: 4-Methyl-2-oxopentanoate + Enzyme N6-(lipoyl)lysine => [Dihydrolipoyllysine-residue (2-methylpropanoyl)transferase] S-(3-methylbutanoyl)dihydrolipoyllysine. 4-Methyl-2-oxopentanoate + Thiamin diphosphate <=> 3-Methyl-1-hydroxybutyl-ThPP + CO2 (R07601, EC 1.2.4.4). Catalysed by 2-oxoisovalerate dehydrogenase E1 component subunit alpha: BCKDHA (103234732); 2-oxoisovalerate dehydrogenase E1 component subunit beta: BCKDHB (103239988). Then: 3-Methyl-1-hydroxybutyl-ThPP + Enzyme N6-(lipoyl)lysine <=> [Dihydrolipoyllysine-residue (2-methylpropanoyl)transferase] S-(3-methylbutanoyl)dihydrolipoyllysine + Thiamin diphosphate (R07602, EC 1.2.4.4). Catalysed by 2-oxoisovalerate dehydrogenase E1 component subunit alpha: BCKDHA; 2-oxoisovalerate dehydrogenase E1 component subunit beta: BCKDHB.
Step 3: [Dihydrolipoyllysine-residue (2-methylpropanoyl)transferase] S-(3-methylbutanoyl)dihydrolipoyllysine => 3-Methylbutanoyl-CoA + Enzyme N6-(dihydrolipoyl)lysine. 3-Methylbutanoyl-CoA + Enzyme N6-(dihydrolipoyl)lysine <=> CoA + [Dihydrolipoyllysine-residue (2-methylpropanoyl)transferase] S-(3-methylbutanoyl)dihydrolipoyllysine (R04097, EC 2.3.1.168). Catalysed by 2-oxoisovalerate dehydrogenase E2 component (dihydrolipoyl transacylase): DBT (103224370).
Step 4: Enzyme N6-(dihydrolipoyl)lysine => Enzyme N6-(lipoyl)lysine. Enzyme N6-(dihydrolipoyl)lysine + NAD+ <=> Enzyme N6-(lipoyl)lysine + NADH + H+ (R07618, EC 1.8.1.4). Catalysed by dihydrolipoyl dehydrogenase: DLD (103226725).
Step 5: From the product of step 3: 3-Methylbutanoyl-CoA => 3-Methylcrotonyl-CoA. 3-Methylbutanoyl-CoA + FAD <=> 3-Methylcrotonyl-CoA + FADH2 (R04095, EC 1.3.8.4, 1.3.8.7). Catalysed by acyl-CoA dehydrogenase: ACADM (103224592); isovaleryl-CoA dehydrogenase: IVD (103245833).
Step 6: 3-Methylcrotonyl-CoA => 3-Methylglutaconyl-CoA. ATP + 3-Methylcrotonyl-CoA + HCO3- <=> ADP + Orthophosphate + 3-Methylglutaconyl-CoA (R04138, EC 6.4.1.4). Catalysed by 3-methylcrotonyl-CoA carboxylase alpha subunit: MCCC1 (103221157); 3-methylcrotonyl-CoA carboxylase beta subunit: MCCC2 (103222889).
Step 7: 3-Methylglutaconyl-CoA <=> (S)-3-Hydroxy-3-methylglutaryl-CoA. (S)-3-Hydroxy-3-methylglutaryl-CoA <=> 3-Methylglutaconyl-CoA + H2O (R02085, EC 4.2.1.18). Catalysed by methylglutaconyl-CoA hydratase: AUH (103219737).
Step 8: (S)-3-Hydroxy-3-methylglutaryl-CoA => Acetoacetate. (S)-3-Hydroxy-3-methylglutaryl-CoA <=> Acetyl-CoA + Acetoacetate (R01360, EC 4.1.3.4). Catalysed by hydroxymethylglutaryl-CoA lyase: HMGCL (103225387), HMGCLL1 (103243989).

[Propanoyl-CoA metabolism, propanoyl-CoA => succinyl-CoA (module M00741, complete in this genome)]
Step 1: Propanoyl-CoA => (S)-Methylmalonyl-CoA. ATP + Propanoyl-CoA + HCO3- <=> ADP + Orthophosphate + (S)-Methylmalonyl-CoA (R01859, EC 6.4.1.3). Catalysed by propionyl-CoA carboxylase alpha subunit: PCCA (103214726); propionyl-CoA carboxylase beta subunit: PCCB (103241626).
Step 2: (S)-Methylmalonyl-CoA <=> (R)-Methylmalonyl-CoA. (R)-Methylmalonyl-CoA <=> (S)-Methylmalonyl-CoA (R02765, EC 5.1.99.1). Catalysed by methylmalonyl-CoA/ethylmalonyl-CoA epimerase: MCEE (103220075).
Step 3: (R)-Methylmalonyl-CoA <=> Succinyl-CoA (R00833, EC 5.4.99.2). Catalysed by methylmalonyl-CoA mutase: MMUT (103221391).

[Further reactions]
  3-Methyl-2-oxobutanoic acid + Thiamin diphosphate => 2-Methyl-1-hydroxypropyl-ThPP. 3-Methyl-2-oxobutanoic acid + Thiamin diphosphate <=> 2-Methyl-1-hydroxypropyl-ThPP + CO2 (R07599, EC 1.2.4.4). Catalysed by 2-oxoisovalerate dehydrogenase E1 component subunit alpha: BCKDHA; 2-oxoisovalerate dehydrogenase E1 component subunit beta: BCKDHB.
  2-Methyl-1-hydroxypropyl-ThPP + Enzyme N6-(lipoyl)lysine <=> [Dihydrolipoyllysine-residue (2-methylpropanoyl)transferase] S-(2-methylpropanoyl)dihydrolipoyllysine + Thiamin diphosphate (R07600, EC 1.2.4.4). Catalysed by 2-oxoisovalerate dehydrogenase E1 component subunit alpha: BCKDHA; 2-oxoisovalerate dehydrogenase E1 component subunit beta: BCKDHB.
  (S)-3-Methyl-2-oxopentanoic acid + Thiamin diphosphate => 2-Methyl-1-hydroxybutyl-ThPP. (S)-3-Methyl-2-oxopentanoic acid + Thiamin diphosphate <=> 2-Methyl-1-hydroxybutyl-ThPP + CO2 (R07603, EC 1.2.4.4). Catalysed by 2-oxoisovalerate dehydrogenase E1 component subunit alpha: BCKDHA; 2-oxoisovalerate dehydrogenase E1 component subunit beta: BCKDHB.
  Enzyme N6-(lipoyl)lysine + 2-Methyl-1-hydroxybutyl-ThPP => [Dihydrolipoyllysine-residue (2-methylpropanoyl)transferase] S-(2-methylbutanoyl)dihydrolipoyllysine + Thiamin diphosphate. 2-Methyl-1-hydroxybutyl-ThPP + Enzyme N6-(lipoyl)lysine <=> [Dihydrolipoyllysine-residue (2-methylpropanoyl)transferase] S-(2-methylbutanoyl)dihydrolipoyllysine + Thiamin diphosphate (R07604, EC 1.2.4.4). Catalysed by 2-oxoisovalerate dehydrogenase E1 component subunit alpha: BCKDHA; 2-oxoisovalerate dehydrogenase E1 component subunit beta: BCKDHB.
  [Dihydrolipoyllysine-residue (2-methylpropanoyl)transferase] S-(2-methylbutanoyl)dihydrolipoyllysine => (S)-2-Methylbutanoyl-CoA + Enzyme N6-(dihydrolipoyl)lysine. (S)-2-Methylbutanoyl-CoA + Enzyme N6-(dihydrolipoyl)lysine <=> CoA + [Dihydrolipoyllysine-residue (2-methylpropanoyl)transferase] S-(2-methylbutanoyl)dihydrolipoyllysine (R03174, EC 2.3.1.168). Catalysed by 2-oxoisovalerate dehydrogenase E2 component (dihydrolipoyl transacylase): DBT.
  (S)-2-Methylbutanoyl-CoA => 2-Methylbut-2-enoyl-CoA. (S)-2-Methylbutanoyl-CoA + Acceptor <=> 2-Methylbut-2-enoyl-CoA + Reduced acceptor (R03172, EC 1.3.8.1, 1.3.8.5, 1.3.8.7). Catalysed by butyryl-CoA dehydrogenase: ACADS (103239266); acyl-CoA dehydrogenase: ACADM; short-chain 2-methylacyl-CoA dehydrogenase: ACADSB (103216651).
  2-Methylbut-2-enoyl-CoA => (2S,3S)-3-Hydroxy-2-methylbutanoyl-CoA. (2S,3S)-3-Hydroxy-2-methylbutanoyl-CoA <=> 2-Methylbut-2-enoyl-CoA + H2O (R04204, EC 4.2.1.17). Catalysed by enoyl-CoA hydratase: ECHS1 (103245970); enoyl-CoA hydratase / 3-hydroxyacyl-CoA dehydrogenase / 3,2-trans-enoyl-CoA isomerase: EHHADH (103221115); enoyl-CoA hydratase / long-chain 3-hydroxyacyl-CoA dehydrogenase: HADHA (103220642).
  (2S,3S)-3-Hydroxy-2-methylbutanoyl-CoA <=> 2-Methylacetoacetyl-CoA. (2S,3S)-3-Hydroxy-2-methylbutanoyl-CoA + NAD+ <=> 2-Methylacetoacetyl-CoA + NADH + H+ (R04203, EC 1.1.1.178, 1.1.1.35). Catalysed by 3-hydroxyacyl-CoA dehydrogenase: HADH (103236085); enoyl-CoA hydratase / 3-hydroxyacyl-CoA dehydrogenase / 3,2-trans-enoyl-CoA isomerase: EHHADH; 3-hydroxyacyl-CoA dehydrogenase / 3-hydroxy-2-methylbutyryl-CoA dehydrogenase: HSD17B10 (103232017).
  2-Methylacetoacetyl-CoA => Propanoyl-CoA + Acetyl-CoA. Propanoyl-CoA + Acetyl-CoA <=> CoA + 2-Methylacetoacetyl-CoA (R00927, EC 2.3.1.16). Catalysed by acetyl-CoA acyltransferase 2: ACAA2 (103222430); acetyl-CoA acyltransferase: HADHB (103220641); acetyl-CoA acyltransferase 1: ACAA1 (103221068).
  Acetyl-CoA <=> Acetoacetyl-CoA. 2 Acetyl-CoA <=> CoA + Acetoacetyl-CoA (R00238, EC 2.3.1.16, 2.3.1.9). Catalysed by acetyl-CoA C-acetyltransferase: ACAT1 (103248398), ACAT2 (103240824); acetyl-CoA acyltransferase 2: ACAA2; acetyl-CoA acyltransferase: HADHB; acetyl-CoA acyltransferase 1: ACAA1.
  Acetyl-CoA + Acetoacetyl-CoA => (S)-3-Hydroxy-3-methylglutaryl-CoA. (S)-3-Hydroxy-3-methylglutaryl-CoA + CoA <=> Acetyl-CoA + H2O + Acetoacetyl-CoA (R01978, EC 2.3.3.10). Catalysed by hydroxymethylglutaryl-CoA synthase: HMGCS2 (103224093), HMGCS1 (103215216).
  [Dihydrolipoyllysine-residue (2-methylpropanoyl)transferase] S-(2-methylpropanoyl)dihydrolipoyllysine => 2-Methylpropanoyl-CoA + Enzyme N6-(dihydrolipoyl)lysine. 2-Methylpropanoyl-CoA + Enzyme N6-(dihydrolipoyl)lysine <=> CoA + [Dihydrolipoyllysine-residue (2-methylpropanoyl)transferase] S-(2-methylpropanoyl)dihydrolipoyllysine (R02662, EC 2.3.1.168). Catalysed by 2-oxoisovalerate dehydrogenase E2 component (dihydrolipoyl transacylase): DBT.
  2-Methylpropanoyl-CoA => 2-Methylprop-2-enoyl-CoA. 2-Methylpropanoyl-CoA + Acceptor <=> 2-Methylprop-2-enoyl-CoA + Reduced acceptor (R02661, EC 1.3.8.1, 1.3.8.5, 1.3.8.7, 1.3.99.-). Catalysed by butyryl-CoA dehydrogenase: ACADS; acyl-CoA dehydrogenase: ACADM; short-chain 2-methylacyl-CoA dehydrogenase: ACADSB; isobutyryl-CoA dehydrogenase: ACAD8 (103248893).
  2-Methylprop-2-enoyl-CoA => (S)-3-Hydroxyisobutyryl-CoA. 2-Methylprop-2-enoyl-CoA + H2O <=> (S)-3-Hydroxyisobutyryl-CoA (R04224, EC 4.2.1.17). Catalysed by enoyl-CoA hydratase: ECHS1; enoyl-CoA hydratase / 3-hydroxyacyl-CoA dehydrogenase / 3,2-trans-enoyl-CoA isomerase: EHHADH; enoyl-CoA hydratase / long-chain 3-hydroxyacyl-CoA dehydrogenase: HADHA.
  (S)-3-Hydroxyisobutyryl-CoA => (S)-3-Hydroxyisobutyrate. (S)-3-Hydroxyisobutyryl-CoA + H2O <=> CoA + (S)-3-Hydroxyisobutyrate (R05064, EC 3.1.2.4). Catalysed by 3-hydroxyisobutyryl-CoA hydrolase: HIBCH (103217520).
  (S)-3-Hydroxyisobutyrate <=> (S)-Methylmalonate semialdehyde. (S)-3-Hydroxyisobutyrate + NAD+ <=> (S)-Methylmalonate semialdehyde + NADH + H+ (R05066, EC 1.1.1.31). Catalysed by 3-hydroxyisobutyrate dehydrogenase: HIBADH (103226305).
  (S)-Methylmalonate semialdehyde => Methylmalonate. (S)-Methylmalonate semialdehyde + NAD+ + H2O <=> Methylmalonate + NADH + H+ (R03869, EC 1.2.1.3). Catalysed by aldehyde dehydrogenase (NAD+): ALDH3A2 (103242517), ALDH1B1 (103219169), ALDH2 (103239134), ALDH16A1 (103235037); aldehyde dehydrogenase family 9 member A1: ALDH9A1 (103230676); aldehyde dehydrogenase family 7 member A1: ALDH7A1 (103245164).
  Methylmalonate => (R)-Methylmalonyl-CoA. Methylmalonate + CoA + ATP <=> (R)-Methylmalonyl-CoA + AMP + Diphosphate (R03383, EC 6.2.1.-). Catalysed by malonyl-CoA/methylmalonyl-CoA synthetase: ACSF3 (103233469).
  (S)-Methylmalonate semialdehyde => Methylmalonate. Methylmalonate + Hydrogen peroxide <=> (S)-Methylmalonate semialdehyde + Oxygen + H2O (R03871, EC 1.2.3.1). Catalysed by aldehyde oxidase: 103217611, 103217617, 103217619.
  3-Methylcrotonyl-CoA <=> 3-Hydroxyisovaleryl-CoA. 3-Hydroxyisovaleryl-CoA <=> 3-Methylcrotonyl-CoA + H2O (R04137, EC 4.2.1.17). Catalysed by enoyl-CoA hydratase: ECHS1; enoyl-CoA hydratase / 3-hydroxyacyl-CoA dehydrogenase / 3,2-trans-enoyl-CoA isomerase: EHHADH; enoyl-CoA hydratase / long-chain 3-hydroxyacyl-CoA dehydrogenase: HADHA.
  Acetoacetate <=> Acetoacetyl-CoA. Succinyl-CoA + Acetoacetate <=> Succinate + Acetoacetyl-CoA (R00410, EC 2.8.3.5). Catalysed by 3-oxoacid CoA-transferase: OXCT1 (103215192), 103225047, OXCT2 (103225058).
  Acetoacetate => Acetoacetyl-CoA. ATP + Acetoacetate + CoA <=> AMP + Diphosphate + Acetoacetyl-CoA (R01357, EC 6.2.1.16). Catalysed by acetoacetyl-CoA synthetase: AACS (103239357).
  L-Valine <=> 3-Methyl-2-oxobutanoic acid. L-Valine + 2-Oxoglutarate <=> 3-Methyl-2-oxobutanoic acid + L-Glutamate (R01214, EC 2.6.1.42). Catalysed by branched-chain amino acid aminotransferase: BCAT2, BCAT1.
  (R)-3-Amino-2-methylpropanoate <=> 2-Methyl-3-oxopropanoate. (R)-3-Amino-2-methylpropanoate + Pyruvate <=> 2-Methyl-3-oxopropanoate + L-Alanine (R02050, EC 2.6.1.40). Catalysed by alanine-glyoxylate transaminase / (R)-3-amino-2-methylpropionate-pyruvate transaminase: AGXT2 (103215117).
  2-Methyl-3-oxopropanoate => Propanoyl-CoA. 2-Methyl-3-oxopropanoate + CoA + NAD+ <=> Propanoyl-CoA + CO2 + NADH + H+ (R00922, EC 1.2.1.27). Catalysed by malonate-semialdehyde dehydrogenase (acetylating) / methylmalonate-semialdehyde dehydrogenase: ALDH6A1 (103229318).
  L-Isoleucine => (S)-3-Methyl-2-oxopentanoic acid. L-Isoleucine + H2O + Oxygen <=> (S)-3-Methyl-2-oxopentanoic acid + Ammonia + Hydrogen peroxide (R02197, EC 1.4.3.2). Catalysed by L-amino-acid oxidase: IL4I1 (103235062), 103225935.
  L-Isoleucine <=> (S)-3-Methyl-2-oxopentanoic acid. L-Isoleucine + 2-Oxoglutarate <=> (S)-3-Methyl-2-oxopentanoic acid + L-Glutamate (R02199, EC 2.6.1.42). Catalysed by branched-chain amino acid aminotransferase: BCAT2, BCAT1.
  L-3-Aminoisobutanoate <=> (S)-Methylmalonate semialdehyde. L-3-Aminoisobutanoate + 2-Oxoglutarate <=> (S)-Methylmalonate semialdehyde + L-Glutamate (R04188, EC 2.6.1.22). Catalysed by 4-aminobutyrate aminotransferase / (S)-3-amino-2-methylpropionate transaminase: ABAT (103227954).

[Modules complete in this genome]
  Leucine degradation, leucine => acetoacetate + acetyl-CoA (M00036)
  Propanoyl-CoA metabolism, propanoyl-CoA => succinyl-CoA (M00741)
